Organism: Platysternon megacephalum. Proteins placed by automatic annotation (unreviewed entries).

Sub-pathway: S-adenosyl-L-methionine from L-methionine
Step 1 of 1: methionine adenosyltransferase (EC 2.5.1.6). Genes: DR999_PMT21499 (A0A4D9DM74), DR999_PMT07497 (A0A4D9EGA0), DR999_PMT09024 (A0A4D9EKV7)
  L-methionine + ATP + H2O = S-adenosyl-L-methionine + phosphate + diphosphate [RHEA:21080]

Not placed at a step:
Other members. Genes: DR999_PMT23830 (A0A4D9DIS7)

Pathway: S-adenosyl-L-methionine biosynthesis (amino-acid biosynthesis) in Platysternon megacephalum.
